Tetrahydrofolate biosynthesis in Metabacillus harenarius

Class: Cofactor biosynthesis. Proteins placed by automatic annotation (unreviewed entries).

Sub-pathway: 2-amino-4-hydroxy-6-hydroxymethyl-7,8-dihydropteridine diphosphate from 7,8-dihydroneopterin triphosphate
Step 3 of 4: dihydroneopterin aldolase (EC 4.1.2.25). Genes: A9C19_19510 (A0A1L3MWN5)
  7,8-dihydroneopterin = 6-hydroxymethyl-7,8-dihydropterin + glycolaldehyde [RHEA:10540]
Step 4 of 4: 2-amino-4-hydroxy-6-hydroxymethyldihydropteridine diphosphokinase (EC 2.7.6.3). Genes: A9C19_19505 (A0A1L3MWI0)
  6-hydroxymethyl-7,8-dihydropterin + ATP = (7,8-dihydropterin-6-yl)methyl diphosphate + AMP + H(+) [RHEA:11412]

Sub-pathway: 7,8-dihydrofolate from 2-amino-4-hydroxy-6-hydroxymethyl-7,8-dihydropteridine diphosphate and 4-aminobenzoate
Step 1 of 2: dihydropteroate synthase (EC 2.5.1.15). Genes: A9C19_19515 (A0A1L3MWI1)
  (7,8-dihydropterin-6-yl)methyl diphosphate + 4-aminobenzoate = 7,8-dihydropteroate + diphosphate [RHEA:19949]

Sub-pathway: 5,6,7,8-tetrahydrofolate from 7,8-dihydrofolate
Step 1 of 1: dihydrofolate reductase (EC 1.5.1.3). Genes: A9C19_08010 (A0A1L3MQS4)
  (6S)-5,6,7,8-tetrahydrofolate + NADP(+) = 7,8-dihydrofolate + NADPH + H(+) [RHEA:15009]
